Pathway: Caprolactam degradation - Actinocatenispora thailandica
KEGG pathway atl00930
Organism: Actinocatenispora thailandica (Prokaryotes > Bacteria > Actinomycetota > Actinocatenispora)
Derived from the reference map by orthology, which does not show that the pathway is active here.
Class: Metabolism > Xenobiotics biodegradation and metabolism

Reactions
epsilon-Caprolactone => 6-Hydroxyhexanoic acid. epsilon-Caprolactone + H2O <=> 6-Hydroxyhexanoic acid (R03751, EC 3.1.1.83). Catalysed by epsilon-lactone hydrolase: Athai_33460.
Adipate semialdehyde => Adipate. Adipate semialdehyde + NADP+ + H2O <=> Adipate + NADPH + H+ (R05099, EC 1.2.1.4). Catalysed by NADP-dependent aldehyde dehydrogenase: Athai_51790.
5-Carboxy-2-pentenoyl-CoA => (3S)-3-Hydroxyadipyl-CoA. 5-Carboxy-2-pentenoyl-CoA + H2O <=> (3S)-3-Hydroxyadipyl-CoA (R06942, EC 4.2.1.17). Catalysed by enoyl-CoA hydratase: Athai_21420.
